Tyrosine, Tryptophan, and Phenylalanine Metabolism in Lachnoclostridium phocaeense Marseille P3177
Subsystem of EMBL GEMs Lachnoclostridium phocaeense Marseille P3177, a genome-scale metabolic model of Lachnoclostridium phocaeense Marseille P3177. It holds 15 reactions and 16 genes.
The model file names no subsystems; reactions are grouped by the subsystem or pathway that their identifiers have in BiGG, VMH, KEGG or MetaCyc, so a group may be only a fragment of its pathway.

1. 3-deoxy-D-arabino-heptulosonate 7-phosphate synthetase (DDPA), EC 2.5.1.54
   D-Erythrose 4-phosphate + H2O + Phosphoenolpyruvate => 2-Dehydro-3-deoxy-D-arabino-heptonate 7-phosphate + Phosphate  (cytosol)

2. 3-dehydroquinate synthase (DHQS), EC 4.2.3.4
   2-Dehydro-3-deoxy-D-arabino-heptonate 7-phosphate => 3-Dehydroquinate + Phosphate  (cytosol)
   Genes: WP_076778048.1

3. 3-dehydroquinate dehydratase, irreversible (DHQTi), EC 4.2.1.10
   3-Dehydroquinate => 3-Dehydroshikimate + H2O  (cytosol)
   Genes: WP_076777257.1

4. Shikimate dehydrogenase (SHK3Dr), EC 1.1.1.282
   3-Dehydroshikimate + H+ + NADPH <=> NADP+ + Shikimate  (cytosol)
   Genes: WP_076777258.1 or WP_076780794.1

5. Shikimate kinase (SHKK), EC 2.7.1.71
   ATP + Shikimate => ADP + H+ + Shikimate 5-phosphate  (cytosol)
   Genes: WP_076778048.1 or WP_076780084.1

6. 3-phosphoshikimate 1-carboxyvinyltransferase (PSCVT), EC 2.5.1.19
   Phosphoenolpyruvate + Shikimate 5-phosphate <=> 5-O-(1-Carboxyvinyl)-3-phosphoshikimate + Phosphate  (cytosol)
   Genes: WP_076776465.1

7. Chorismate synthase (CHORS), EC 4.2.3.5
   5-O-(1-Carboxyvinyl)-3-phosphoshikimate => Chorismate + Phosphate  (cytosol)
   Genes: WP_076777708.1

8. Chorismate mutase (CHORM), EC 5.4.99.5
   Chorismate => Prephenate  (cytosol)
   Genes: WP_076777547.1

9. Prephenate dehydrogenase (PPND), EC 1.3.1.12
   NAD+ + Prephenate => 3-(4-Hydroxyphenyl)pyruvate + CO2 + NADH  (cytosol)
   Genes: WP_076776465.1 or WP_076776467.1

10. Indolepyruvate ferredoxin oxidoreductase (hydroxyphenylpyvurate) (IOR3b)
   3-(4-Hydroxyphenyl)pyruvate + CoA + Ferredoxin (oxidized form 4:2) <=> CO2 + H+ + 4 Hydroxyphenylacetyl CoA C29H42N7O18P3S + Ferredoxin (reduced form 4:2)  (cytosol)
   Genes: WP_076776766.1 and WP_076776768.1

11. Indolepyruvate ferredoxin oxidoreductase (phenylpyvurate) (IOR2b)
   CoA + Phenylpyruvate + Ferredoxin (oxidized form 4:2) <=> CO2 + H+ + Phenylacetyl-CoA + Ferredoxin (reduced form 4:2)  (cytosol)
   Genes: WP_076776766.1 and WP_076776768.1

12. Indolepyruvate ferredoxin oxidoreductase (IORb)
   CoA + Indolepyruvate + Ferredoxin (oxidized form 4:2) <=> CO2 + H+ + Ferredoxin (reduced form 4:2) + S-2-(indol-3-yl)acetyl-CoA  (cytosol)
   Genes: WP_076776766.1 and WP_076776768.1

13. Tyrosine transaminase (TYRTA), EC 2.6.1.1, 2.6.1.5, 2.6.1.57
   2-Oxoglutarate + L-Tyrosine <=> 3-(4-Hydroxyphenyl)pyruvate + L-Glutamate  (cytosol)
   Genes: WP_076777197.1 or WP_076778298.1 or WP_076779091.1 or WP_076779101.1 or WP_076780612.1

14. Phenylalanine transaminase (PHETA1), EC 2.6.1.9
   2-Oxoglutarate + L-Phenylalanine <=> L-Glutamate + Phenylpyruvate  (cytosol)
   Genes: WP_076777197.1 or WP_076778298.1 or WP_076779091.1 or WP_076779101.1 or WP_076780612.1

15. Prephenate dehydratase (PPNDH), EC 4.2.1.91
   H+ + Prephenate => CO2 + H2O + Phenylpyruvate  (cytosol)
   Genes: WP_076777547.1

Genes: WP_076777547.1, WP_076777708.1, WP_076778048.1, WP_076777257.1, WP_076776766.1, WP_076776768.1, WP_076777197.1, WP_076778298.1, WP_076779091.1, WP_076779101.1, WP_076780612.1, WP_076776465.1, WP_076776467.1, WP_076777258.1, WP_076780794.1, WP_076780084.1